IMP biosynthesis via de novo pathway in Helicobacter bizzozeronii CIII-1

Class: Purine metabolism. Proteins placed by automatic annotation (unreviewed entries).

Sub-pathway: 5-amino-1-(5-phospho-D-ribosyl)imidazole from N(2)-formyl-N(1)-(5-phospho-D-ribosyl)glycinamide
Step 2 of 2: phosphoribosylformylglycinamidine cyclo-ligase (EC 6.3.3.1). Genes: purM (HBZC1_04890, F8KRT4)
  2-formamido-N(1)-(5-O-phospho-beta-D-ribosyl)acetamidine + ATP = 5-amino-1-(5-phospho-beta-D-ribosyl)imidazole + ADP + phosphate + H(+) [RHEA:23032]

Sub-pathway: 5-amino-1-(5-phospho-D-ribosyl)imidazole-4-carboxylate from 5-amino-1-(5-phospho-D-ribosyl)imidazole (N5-CAIR route)
Step 2 of 2: 5-(carboxyamino)imidazole ribonucleotide mutase (EC 5.4.99.18). Genes: purE (HBZC1_04920, F8KRT6)
  5-carboxyamino-1-(5-phospho-D-ribosyl)imidazole + H(+) = 5-amino-1-(5-phospho-D-ribosyl)imidazole-4-carboxylate [RHEA:13193]

Sub-pathway: 5-amino-1-(5-phospho-D-ribosyl)imidazole-4-carboxamide from 5-amino-1-(5-phospho-D-ribosyl)imidazole-4-carboxylate
Step 1 of 2: phosphoribosylaminoimidazolesuccinocarboxamide synthase (EC 6.3.2.6). Genes: purC (HBZC1_04910, F8KQ24)
  5-amino-1-(5-phospho-D-ribosyl)imidazole-4-carboxylate + L-aspartate + ATP = (2S)-2-[5-amino-1-(5-phospho-beta-D-ribosyl)imidazole-4-carboxamido]succinate + ADP + phosphate + 2 H(+) [RHEA:22628]
Step 2 of 2: adenylosuccinate lyase (EC 4.3.2.2). Genes: HBZC1_16230 (F8KP98)
  (2S)-2-[5-amino-1-(5-phospho-beta-D-ribosyl)imidazole-4-carboxamido]succinate = 5-amino-1-(5-phospho-beta-D-ribosyl)imidazole-4-carboxamide + fumarate [RHEA:23920]
  N(6)-(1,2-dicarboxyethyl)-AMP = fumarate + AMP [RHEA:16853]

Sub-pathway: N(1)-(5-phospho-D-ribosyl)glycinamide from 5-phospho-alpha-D-ribose 1-diphosphate
Step 1 of 2: amidophosphoribosyltransferase (EC 2.4.2.14). Genes: purF (HBZC1_04900, F8KRT5)
  5-phospho-beta-D-ribosylamine + L-glutamate + diphosphate = 5-phospho-alpha-D-ribose 1-diphosphate + L-glutamine + H2O [RHEA:14905]
Step 2 of 2: phosphoribosylamine--glycine ligase (EC 6.3.4.13). Genes: purD (HBZC1_04860, F8KRT2)
  5-phospho-beta-D-ribosylamine + glycine + ATP = N(1)-(5-phospho-beta-D-ribosyl)glycinamide + ADP + phosphate + H(+) [RHEA:17453]
